Cell Envelope Biosynthesis in Paracoccus tibetensis CGMCC 1 8925
Subsystem of EMBL GEMs Paracoccus tibetensis CGMCC 1 8925, a genome-scale metabolic model of Paracoccus tibetensis CGMCC 1 8925. It holds 110 reactions and 49 genes.
The model file names no subsystems; reactions are grouped by the subsystem or pathway that their identifiers have in BiGG, VMH, KEGG or MetaCyc, so a group may be only a fragment of its pathway.

reaction | equation | compartment | EC | gene rule | PMID
3-oxoacyl-[acyl-carrier-protein] reductase (n-C4:0) | Acetoacetyl-ACP + H+ + Nicotinamide adenine dinucleotide phosphate - reduced <=> (3R)-3-Hydroxyacyl-[acyl-carrier protein] + Nicotinamide adenine dinucleotide phosphate | cytosol | 1.1.1.100 | WP_090741870.1 or WP_090742628.1 or WP_090744505.1 or WP_090746552.1 or WP_090746889.1 | -
3-hydroxyacyl-[acyl-carrier-protein] dehydratase (n-C4:0) | (3R)-3-Hydroxyacyl-[acyl-carrier protein] => But-2-enoyl-[acyl-carrier protein] + H2O | cytosol | 4.2.1.58 | WP_090739743.1 or WP_090745018.1 | -
Enoyl-[acyl-carrier-protein] reductase (NADH) (n-C4:0) | But-2-enoyl-[acyl-carrier protein] + H+ + Nicotinamide adenine dinucleotide - reduced => Butyryl-ACP (n-C4:0ACP) + Nicotinamide adenine dinucleotide | cytosol | 2.3.1.- | WP_090743735.1 | -
3-oxoacyl-[acyl-carrier-protein] synthase (n-C6:0) | Butyryl-ACP (n-C4:0ACP) + H+ + Malonyl-[acyl-carrier protein] => 3-Oxohexanoyl-[acyl-carrier protein] + Acyl carrier protein + CO2 | cytosol | 2.3.1.86 | WP_090739742.1 or WP_090742079.1 or WP_090742516.1 or WP_090743224.1 | -
3-oxoacyl-[acyl-carrier-protein] reductase (n-C6:0) | 3-Oxohexanoyl-[acyl-carrier protein] + H+ + Nicotinamide adenine dinucleotide phosphate - reduced <=> (R)-3-Hydroxyhexanoyl-[acyl-carrier protein] + Nicotinamide adenine dinucleotide phosphate | cytosol | 2.3.1.86 | WP_090741870.1 or WP_090742628.1 or WP_090744505.1 or WP_090746552.1 or WP_090746889.1 | -
3-hydroxyacyl-[acyl-carrier-protein] dehydratase (n-C6:0) | (R)-3-Hydroxyhexanoyl-[acyl-carrier protein] => H2O + Trans-Hex-2-enoyl-[acyl-carrier protein] | cytosol | 4.2.1.59 | WP_090739743.1 or WP_090745018.1 | -
Enoyl-[acyl-carrier-protein] reductase (NADH) (n-C6:0) | H+ + Nicotinamide adenine dinucleotide - reduced + Trans-Hex-2-enoyl-[acyl-carrier protein] => Hexanoyl-ACP (n-C6:0ACP) + Nicotinamide adenine dinucleotide | cytosol | 2.3.1.- | WP_090743735.1 | -
3-oxoacyl-[acyl-carrier-protein] synthase (n-C8:0) | H+ + Hexanoyl-ACP (n-C6:0ACP) + Malonyl-[acyl-carrier protein] => 3-Oxooctanoyl-[acyl-carrier protein] + Acyl carrier protein + CO2 | cytosol | 2.3.1.86 | WP_090739742.1 or WP_090742079.1 or WP_090742516.1 or WP_090743224.1 | -
3-oxoacyl-[acyl-carrier-protein] reductase (n-C8:0) | 3-Oxooctanoyl-[acyl-carrier protein] + H+ + Nicotinamide adenine dinucleotide phosphate - reduced <=> (R)-3-Hydroxyoctanoyl-[acyl-carrier protein] + Nicotinamide adenine dinucleotide phosphate | cytosol | 2.3.1.86 | WP_090741870.1 or WP_090742628.1 or WP_090744505.1 or WP_090746552.1 or WP_090746889.1 | -
3-hydroxyacyl-[acyl-carrier-protein] dehydratase (n-C8:0) | (R)-3-Hydroxyoctanoyl-[acyl-carrier protein] => H2O + Trans-Oct-2-enoyl-[acyl-carrier protein] | cytosol | 4.2.1.59 | WP_090739743.1 or WP_090745018.1 | -
Enoyl-[acyl-carrier-protein] reductase (NADH) (n-C8:0) | H+ + Nicotinamide adenine dinucleotide - reduced + Trans-Oct-2-enoyl-[acyl-carrier protein] => Nicotinamide adenine dinucleotide + Octanoyl-ACP (n-C8:0ACP) | cytosol | 2.3.1.- | WP_090743735.1 | -
3-oxoacyl-[acyl-carrier-protein] synthase (n-C10:0) | H+ + Malonyl-[acyl-carrier protein] + Octanoyl-ACP (n-C8:0ACP) => 3-Oxodecanoyl-[acyl-carrier protein] + Acyl carrier protein + CO2 | cytosol | 2.3.1.86 | WP_090739742.1 or WP_090742079.1 or WP_090742516.1 or WP_090743224.1 | -
3-oxoacyl-[acyl-carrier-protein] reductase (n-C10:0) | 3-Oxodecanoyl-[acyl-carrier protein] + H+ + Nicotinamide adenine dinucleotide phosphate - reduced <=> (R)-3-Hydroxydecanoyl-[acyl-carrier protein] + Nicotinamide adenine dinucleotide phosphate | cytosol | 2.3.1.86 | WP_090741870.1 or WP_090742628.1 or WP_090744505.1 or WP_090746552.1 or WP_090746889.1 | -
3-hydroxyacyl-[acyl-carrier-protein] dehydratase (n-C10:0) | (R)-3-Hydroxydecanoyl-[acyl-carrier protein] => H2O + Trans-Dec-2-enoyl-[acyl-carrier protein] | cytosol | 4.2.1.59 | WP_090739743.1 or WP_090745018.1 | -
Enoyl-[acyl-carrier-protein] reductase (NADH) (n-C10:0) | H+ + Nicotinamide adenine dinucleotide - reduced + Trans-Dec-2-enoyl-[acyl-carrier protein] => Decanoyl-ACP (n-C10:0ACP) + Nicotinamide adenine dinucleotide | cytosol | 2.3.1.- | WP_090743735.1 | -
3-oxoacyl-[acyl-carrier-protein] synthase (n-C12:0) | Decanoyl-ACP (n-C10:0ACP) + H+ + Malonyl-[acyl-carrier protein] => 3-Oxododecanoyl-[acyl-carrier protein] + Acyl carrier protein + CO2 | cytosol | 2.3.1.86 | WP_090739742.1 or WP_090742079.1 or WP_090742516.1 or WP_090743224.1 | -
3-oxoacyl-[acyl-carrier-protein] reductase (n-C12:0) | 3-Oxododecanoyl-[acyl-carrier protein] + H+ + Nicotinamide adenine dinucleotide phosphate - reduced <=> (R)-3-Hydroxydodecanoyl-[acyl-carrier protein] + Nicotinamide adenine dinucleotide phosphate | cytosol | 2.3.1.86 | WP_090741870.1 or WP_090742628.1 or WP_090744505.1 or WP_090746552.1 or WP_090746889.1 | -
3-hydroxyacyl-[acyl-carrier-protein] dehydratase (n-C12:0) | (R)-3-Hydroxydodecanoyl-[acyl-carrier protein] => H2O + Trans-Dodec-2-enoyl-[acyl-carrier protein] | cytosol | 4.2.1.59 | WP_090739743.1 or WP_090745018.1 | -
Enoyl-[acyl-carrier-protein] reductase (NADH) (n-C12:0) | H+ + Nicotinamide adenine dinucleotide - reduced + Trans-Dodec-2-enoyl-[acyl-carrier protein] => Dodecanoyl-ACP (n-C12:0ACP) + Nicotinamide adenine dinucleotide | cytosol | 2.3.1.- | WP_090743735.1 | -
3-oxoacyl-[acyl-carrier-protein] synthase (n-C14:0) | Dodecanoyl-ACP (n-C12:0ACP) + H+ + Malonyl-[acyl-carrier protein] => 3-Oxotetradecanoyl-[acyl-carrier protein] + Acyl carrier protein + CO2 | cytosol | 2.3.1.86 | WP_090739742.1 or WP_090742079.1 or WP_090742516.1 or WP_090743224.1 | -
3-oxoacyl-[acyl-carrier-protein] reductase (n-C14:0) | 3-Oxotetradecanoyl-[acyl-carrier protein] + H+ + Nicotinamide adenine dinucleotide phosphate - reduced <=> (R)-3-Hydroxytetradecanoyl-[acyl-carrier protein] + Nicotinamide adenine dinucleotide phosphate | cytosol | 2.3.1.86 | WP_090741870.1 or WP_090742628.1 or WP_090744505.1 or WP_090746552.1 or WP_090746889.1 | -
3-hydroxyacyl-[acyl-carrier-protein] dehydratase (n-C14:0) | (R)-3-Hydroxytetradecanoyl-[acyl-carrier protein] => H2O + Trans-Tetradec-2-enoyl-[acyl-carrier protein] | cytosol | 4.2.1.59 | WP_090739743.1 or WP_090745018.1 | -
Enoyl-[acyl-carrier-protein] reductase (NADH) (n-C14:0) | H+ + Nicotinamide adenine dinucleotide - reduced + Trans-Tetradec-2-enoyl-[acyl-carrier protein] => Myristoyl-ACP (n-C14:0ACP) + Nicotinamide adenine dinucleotide | cytosol | 2.3.1.- | WP_090743735.1 | -
3-oxoacyl-[acyl-carrier-protein] synthase (n-C16:0) | H+ + Malonyl-[acyl-carrier protein] + Myristoyl-ACP (n-C14:0ACP) => 3-Oxohexadecanoyl-[acyl-carrier protein] + Acyl carrier protein + CO2 | cytosol | 2.3.1.86 | WP_090739742.1 or WP_090742079.1 or WP_090742516.1 or WP_090743224.1 | -
3-oxoacyl-[acyl-carrier-protein] reductase (n-C16:0) | 3-Oxohexadecanoyl-[acyl-carrier protein] + H+ + Nicotinamide adenine dinucleotide phosphate - reduced <=> R-3-hydroxypalmitoyl-[acyl-carrier protein] + Nicotinamide adenine dinucleotide phosphate | cytosol | 2.3.1.86 | WP_090741870.1 or WP_090742628.1 or WP_090744505.1 or WP_090746552.1 or WP_090746889.1 | -
3-hydroxyacyl-[acyl-carrier-protein] dehydratase (n-C16:0) | R-3-hydroxypalmitoyl-[acyl-carrier protein] => H2O + Trans-Hexadec-2-enoyl-[acyl-carrier protein] | cytosol | 4.2.1.59 | WP_090739743.1 or WP_090745018.1 | -
Enoyl-[acyl-carrier-protein] reductase (NADH) (n-C16:0) | H+ + Nicotinamide adenine dinucleotide - reduced + Trans-Hexadec-2-enoyl-[acyl-carrier protein] => Nicotinamide adenine dinucleotide + Palmitoyl-ACP (n-C16:0ACP) | cytosol | 1.3.1.9 | WP_090743735.1 | -
3-oxoacyl-[acyl-carrier-protein] synthase (n-C18:0) | H+ + Malonyl-[acyl-carrier protein] + Palmitoyl-ACP (n-C16:0ACP) => 3-Oxooctadecanoyl-[acyl-carrier protein] + Acyl carrier protein + CO2 | cytosol | 2.3.1.41 | WP_090739742.1 or WP_090742079.1 or WP_090742516.1 or WP_090743224.1 | -
3-oxoacyl-[acyl-carrier-protein] reductase (n-C18:0) | 3-Oxooctadecanoyl-[acyl-carrier protein] + H+ + Nicotinamide adenine dinucleotide phosphate - reduced <=> (R)-3-Hydroxyoctadecanoyl-[acyl-carrier protein] + Nicotinamide adenine dinucleotide phosphate | cytosol | 1.1.1.100 | WP_090741870.1 or WP_090742628.1 or WP_090744505.1 or WP_090746552.1 or WP_090746889.1 | -
3-hydroxyacyl-[acyl-carrier-protein] dehydratase (n-C18:0) | (R)-3-Hydroxyoctadecanoyl-[acyl-carrier protein] => H2O + Trans-octadec-2-enoyl-[acyl-carrier protein] | cytosol | 4.2.1.61 | WP_090739743.1 or WP_090745018.1 | -
Enoyl-[acyl-carrier-protein] reductase (NADH) (n-C18:0) | H+ + Nicotinamide adenine dinucleotide - reduced + Trans-octadec-2-enoyl-[acyl-carrier protein] => Nicotinamide adenine dinucleotide + Octadecanoyl-ACP (n-C18:0ACP) | cytosol | 1.3.1.9 | WP_090743735.1 | -
Enoyl-[acyl-carrier-protein] reductase (NADPH) (n-C18:0) | H+ + Nicotinamide adenine dinucleotide phosphate - reduced + Trans-octadec-2-enoyl-[acyl-carrier protein] => Nicotinamide adenine dinucleotide phosphate + Octadecanoyl-ACP (n-C18:0ACP) | cytosol | 1.3.1.10 | WP_090743735.1 | -
Enoyl-[acyl-carrier-protein] reductase (NADPH) (n-C16:0) | H+ + Nicotinamide adenine dinucleotide phosphate - reduced + Trans-Hexadec-2-enoyl-[acyl-carrier protein] => Nicotinamide adenine dinucleotide phosphate + Palmitoyl-ACP (n-C16:0ACP) | cytosol | 1.3.1.10 | WP_090743735.1 | -
Enoyl-[acyl-carrier-protein] reductase (NADPH) (n-C14:0) | H+ + Nicotinamide adenine dinucleotide phosphate - reduced + Trans-Tetradec-2-enoyl-[acyl-carrier protein] => Myristoyl-ACP (n-C14:0ACP) + Nicotinamide adenine dinucleotide phosphate | cytosol | 2.3.1.86 | WP_090743735.1 | -
Enoyl-[acyl-carrier-protein] reductase (NADPH) (n-C12:0) | H+ + Nicotinamide adenine dinucleotide phosphate - reduced + Trans-Dodec-2-enoyl-[acyl-carrier protein] => Dodecanoyl-ACP (n-C12:0ACP) + Nicotinamide adenine dinucleotide phosphate | cytosol | 2.3.1.86 | WP_090743735.1 | -
Enoyl-[acyl-carrier-protein] reductase (NADPH) (n-C10:0) | H+ + Nicotinamide adenine dinucleotide phosphate - reduced + Trans-Dec-2-enoyl-[acyl-carrier protein] => Decanoyl-ACP (n-C10:0ACP) + Nicotinamide adenine dinucleotide phosphate | cytosol | 2.3.1.86 | WP_090743735.1 | -
Trans-2-decenoyl-ACP isomerase | Trans-Dec-2-enoyl-[acyl-carrier protein] <=> Cis-dec-3-enoyl-[acyl-carrier protein] (n-C10:1) | cytosol | - | WP_090739743.1 or WP_090745018.1 | -
3-oxoacyl-[acyl-carrier-protein] synthase (n-C12:1) | Cis-dec-3-enoyl-[acyl-carrier protein] (n-C10:1) + H+ + Malonyl-[acyl-carrier protein] => 3-oxo-cis-dodec-5-enoyl-[acyl-carrier protein] + Acyl carrier protein + CO2 | cytosol | 2.3.1.41 | WP_090739742.1 or WP_090742079.1 or WP_090742516.1 or WP_090743224.1 | -
3-oxoacyl-[acyl-carrier-protein] reductase (n-C12:1) | 3-oxo-cis-dodec-5-enoyl-[acyl-carrier protein] + H+ + Nicotinamide adenine dinucleotide phosphate - reduced => (R)-3-hydroxy-cis-dodec-5-enoyl-[acyl-carrier protein] + Nicotinamide adenine dinucleotide phosphate | cytosol | 1.1.1.100 | WP_090741870.1 or WP_090742628.1 or WP_090744505.1 or WP_090746552.1 or WP_090746889.1 | -
3-hydroxyacyl-[acyl-carrier-protein] dehydratase (n-C12:1) | (R)-3-hydroxy-cis-dodec-5-enoyl-[acyl-carrier protein] => H2O + Trans-3-cis-5-dodecenoyl-[acyl-carrier protein] | cytosol | 4.2.1.61 | WP_090739743.1 or WP_090745018.1 | -
Enoyl-[acyl-carrier-protein] reductase (NADH) (n-C12:1) | H+ + Nicotinamide adenine dinucleotide - reduced + Trans-3-cis-5-dodecenoyl-[acyl-carrier protein] => Cis-dodec-5-enoyl-[acyl-carrier protein] (n-C12:1) + Nicotinamide adenine dinucleotide | cytosol | 1.3.1.9 | WP_090743735.1 | -
3-oxoacyl-[acyl-carrier-protein] synthase (n-C14:1) | Cis-dodec-5-enoyl-[acyl-carrier protein] (n-C12:1) + H+ + Malonyl-[acyl-carrier protein] => 3-oxo-cis-myristol-7-eoyl-[acyl-carrier protein] + Acyl carrier protein + CO2 | cytosol | 2.3.1.41 | WP_090739742.1 or WP_090742079.1 or WP_090742516.1 or WP_090743224.1 | -
3-oxoacyl-[acyl-carrier-protein] reductase (n-C14:1) | 3-oxo-cis-myristol-7-eoyl-[acyl-carrier protein] + H+ + Nicotinamide adenine dinucleotide phosphate - reduced => (R)-3-hydroxy-cis-myristol-7-eoyl-[acyl-carrier protein] + Nicotinamide adenine dinucleotide phosphate | cytosol | 1.1.1.100 | WP_090741870.1 or WP_090742628.1 or WP_090744505.1 or WP_090746552.1 or WP_090746889.1 | -
3-hydroxyacyl-[acyl-carrier-protein] dehydratase (n-C14:1) | (R)-3-hydroxy-cis-myristol-7-eoyl-[acyl-carrier protein] => H2O + Trans-3-cis-7-myristoleoyl-[acyl-carrier protein] | cytosol | 4.2.1.61 | WP_090739743.1 or WP_090745018.1 | -
Enoyl-[acyl-carrier-protein] reductase (NADH) (n-C14:1) | H+ + Nicotinamide adenine dinucleotide - reduced + Trans-3-cis-7-myristoleoyl-[acyl-carrier protein] => Nicotinamide adenine dinucleotide + Cis-tetradec-7-enoyl-[acyl-carrier protein] (n-C14:1) | cytosol | 1.3.1.9 | WP_090743735.1 | -
3-oxoacyl-[acyl-carrier-protein] synthase (n-C16:1) | H+ + Malonyl-[acyl-carrier protein] + Cis-tetradec-7-enoyl-[acyl-carrier protein] (n-C14:1) => 3-oxo-cis-palm-9-eoyl-[acyl-carrier protein] + Acyl carrier protein + CO2 | cytosol | 2.3.1.41 | WP_090739742.1 or WP_090742079.1 or WP_090742516.1 or WP_090743224.1 | -
3-oxoacyl-[acyl-carrier-protein] reductase (n-C16:1) | 3-oxo-cis-palm-9-eoyl-[acyl-carrier protein] + H+ + Nicotinamide adenine dinucleotide phosphate - reduced => (R)-3-hydroxy-cis-palm-9-eoyl-[acyl-carrier protein] + Nicotinamide adenine dinucleotide phosphate | cytosol | 1.1.1.100 | WP_090741870.1 or WP_090742628.1 or WP_090744505.1 or WP_090746552.1 or WP_090746889.1 | -
3-hydroxyacyl-[acyl-carrier-protein] dehydratase (n-C16:1) | (R)-3-hydroxy-cis-palm-9-eoyl-[acyl-carrier protein] => H2O + Trans-3-cis-9-palmitoleoyl-[acyl-carrier protein] | cytosol | 4.2.1.61 | WP_090739743.1 or WP_090745018.1 | -
Enoyl-[acyl-carrier-protein] reductase (NADH) (n-C16:1) | H+ + Nicotinamide adenine dinucleotide - reduced + Trans-3-cis-9-palmitoleoyl-[acyl-carrier protein] => Cis-hexadec-9-enoyl-[acyl-carrier protein] (n-C16:1) + Nicotinamide adenine dinucleotide | cytosol | 1.3.1.9 | WP_090743735.1 | -
3-oxoacyl-[acyl-carrier-protein] synthase (n-C18:1) | H+ + Cis-hexadec-9-enoyl-[acyl-carrier protein] (n-C16:1) + Malonyl-[acyl-carrier protein] => 3-oxo-cis-vacc-11-enoyl-[acyl-carrier protein] + Acyl carrier protein + CO2 | cytosol | 2.3.1.179 | WP_090739742.1 or WP_090742079.1 or WP_090742516.1 or WP_090743224.1 | -
3-oxoacyl-[acyl-carrier-protein] reductase (n-C18:1) | 3-oxo-cis-vacc-11-enoyl-[acyl-carrier protein] + H+ + Nicotinamide adenine dinucleotide phosphate - reduced => (R)-3-hydroxy-cis-vacc-11-enoyl-[acyl-carrier protein] + Nicotinamide adenine dinucleotide phosphate | cytosol | 1.1.1.100 | WP_090741870.1 or WP_090742628.1 or WP_090744505.1 or WP_090746552.1 or WP_090746889.1 | -
3-hydroxyacyl-[acyl-carrier-protein] dehydratase (n-C18:1) | (R)-3-hydroxy-cis-vacc-11-enoyl-[acyl-carrier protein] => H2O + Trans-3-cis-11-vacceoyl-[acyl-carrier protein] | cytosol | 4.2.1.61 | WP_090739743.1 or WP_090745018.1 | -
Enoyl-[acyl-carrier-protein] reductase (NADH) (n-C18:1) | H+ + Nicotinamide adenine dinucleotide - reduced + Trans-3-cis-11-vacceoyl-[acyl-carrier protein] => Nicotinamide adenine dinucleotide + Cis-octadec-11-enoyl-[acyl-carrier protein] (n-C18:1) | cytosol | 1.3.1.9 | WP_090743735.1 | -
Enoyl-[acyl-carrier-protein] reductase (NADPH) (n-C18:1) | H+ + Nicotinamide adenine dinucleotide phosphate - reduced + Trans-3-cis-11-vacceoyl-[acyl-carrier protein] => Nicotinamide adenine dinucleotide phosphate + Cis-octadec-11-enoyl-[acyl-carrier protein] (n-C18:1) | cytosol | 1.3.1.10 | WP_090743735.1 | -
Enoyl-[acyl-carrier-protein] reductase (NADPH) (n-C16:1) | H+ + Nicotinamide adenine dinucleotide phosphate - reduced + Trans-3-cis-9-palmitoleoyl-[acyl-carrier protein] => Cis-hexadec-9-enoyl-[acyl-carrier protein] (n-C16:1) + Nicotinamide adenine dinucleotide phosphate | cytosol | 1.3.1.10 | WP_090743735.1 | -
Enoyl-[acyl-carrier-protein] reductase (NADPH) (n-C14:1) | H+ + Nicotinamide adenine dinucleotide phosphate - reduced + Trans-3-cis-7-myristoleoyl-[acyl-carrier protein] => Nicotinamide adenine dinucleotide phosphate + Cis-tetradec-7-enoyl-[acyl-carrier protein] (n-C14:1) | cytosol | 1.3.1.10 | WP_090743735.1 | -
Enoyl-[acyl-carrier-protein] reductase (NADPH) (n-C12:1) | H+ + Nicotinamide adenine dinucleotide phosphate - reduced + Trans-3-cis-5-dodecenoyl-[acyl-carrier protein] => Cis-dodec-5-enoyl-[acyl-carrier protein] (n-C12:1) + Nicotinamide adenine dinucleotide phosphate | cytosol | 1.3.1.10 | WP_090743735.1 | -
Enoyl-[acyl-carrier-protein] reductase (NADPH) (n-C8:0) | H+ + Nicotinamide adenine dinucleotide phosphate - reduced + Trans-Oct-2-enoyl-[acyl-carrier protein] => Nicotinamide adenine dinucleotide phosphate + Octanoyl-ACP (n-C8:0ACP) | cytosol | 2.3.1.86 | WP_090743735.1 | -
Enoyl-[acyl-carrier-protein] reductase (NADPH) (n-C6:0) | H+ + Nicotinamide adenine dinucleotide phosphate - reduced + Trans-Hex-2-enoyl-[acyl-carrier protein] => Hexanoyl-ACP (n-C6:0ACP) + Nicotinamide adenine dinucleotide phosphate | cytosol | 2.3.1.86 | WP_090743735.1 | -
Enoyl-[acyl-carrier-protein] reductase (NADPH) (n-C4:0) | But-2-enoyl-[acyl-carrier protein] + H+ + Nicotinamide adenine dinucleotide phosphate - reduced => Butyryl-ACP (n-C4:0ACP) + Nicotinamide adenine dinucleotide phosphate | cytosol | 2.3.1.86 | WP_090743735.1 | -
D-alanine-D-alanine ligase (reversible) | 2 D-Alanine + ATP <=> ADP + D-Alanyl-D-alanine + H+ + Phosphate | cytosol | 6.3.2.4 | WP_090740310.1 | -
UDP-N-acetylmuramoyl-L-alanyl-D-glutamyl-meso-2,6-diaminopimeloyl-D-alanyl-D-alanine synthetase | D-Alanyl-D-alanine + ATP + UDP-N-acetylmuramoyl-L-alanyl-D-gamma-glutamyl-meso-2,6-diaminopimelate => ADP + H+ + Phosphate + UDP-N-acetylmuramoyl-L-alanyl-D-glutamyl-meso-2,6-diaminopimeloyl-D-alanyl-D-alanine | cytosol | 6.3.2.10 | WP_090746659.1 | -
Phospho-N-acetylmuramoyl-pentapeptide-transferase (meso-2,6-diaminopimelate) | Undecaprenyl phosphate + UDP-N-acetylmuramoyl-L-alanyl-D-glutamyl-meso-2,6-diaminopimeloyl-D-alanyl-D-alanine => Undecaprenyl-diphospho-N-acetylmuramoyl-L-alanyl-D-glutamyl-meso-2,6-diaminopimeloyl-D-alanyl-D-alanine + UMP | cytosol | 2.7.8.13 | WP_090746656.1 | -
UDP-N-acetylglucosamine-N-acetylmuramyl-(pentapeptide)pyrophosphoryl-undecaprenol N-acetylglucosamine transferase | UDP-N-acetyl-D-glucosamine + Undecaprenyl-diphospho-N-acetylmuramoyl-L-alanyl-D-glutamyl-meso-2,6-diaminopimeloyl-D-alanyl-D-alanine => H+ + Undecaprenyl-diphospho-N-acetylmuramoyl-(N-acetylglucosamine)-L-ala-D-glu-meso-2,6-diaminopimeloyl-D-ala-D-ala + UDP | cytosol | 2.4.1.227 | WP_090740318.1 | -
Fatty-acid-CoA ligase (decanoate transport via vectoral Co-A coupling) | ATP [cytosol] + Coenzyme A [cytosol] + Decanoate (n-C10:0) [periplasm] + H+ [periplasm] => AMP [cytosol] + Decanoyl-CoA (n-C10:0CoA) [cytosol] + H+ [cytosol] + Diphosphate [cytosol] | several | - | WP_090739827.1 or WP_090741558.1 or WP_090744045.1 or WP_090745588.1 | -
Fatty-acid-CoA ligase (dodecanoate transport via vectoral Co-A coupling) | ATP [cytosol] + Coenzyme A [cytosol] + Dodecanoate (n-C12:0) [periplasm] + H+ [periplasm] => AMP [cytosol] + Dodecanoyl-CoA (n-C12:0CoA) [cytosol] + H+ [cytosol] + Diphosphate [cytosol] | several | - | WP_090739827.1 or WP_090741558.1 or WP_090744045.1 or WP_090745588.1 | -
Fatty-acid-CoA ligase (tetradecanoate transport via vectoral Co-A coupling) | ATP [cytosol] + Coenzyme A [cytosol] + H+ [periplasm] + Tetradecanoate (n-C14:0) [periplasm] => AMP [cytosol] + H+ [cytosol] + Diphosphate [cytosol] + Tetradecanoyl-CoA (n-C14:0CoA) [cytosol] | several | - | WP_090739827.1 or WP_090741558.1 or WP_090744045.1 or WP_090745588.1 | -
Fatty-acid-CoA ligase (tetradecenoate transport via vectoral Co-A coupling) | ATP [cytosol] + Coenzyme A [cytosol] + H+ [periplasm] + Tetradecenoate (n-C14:1) [periplasm] => AMP [cytosol] + H+ [cytosol] + Diphosphate [cytosol] + Tetradecenoyl-CoA (n-C14:1CoA) [cytosol] | several | - | WP_090739827.1 or WP_090744045.1 | -
Fatty-acid-CoA ligase (hexadecanoate transport via vectoral Co-A coupling) | ATP [cytosol] + Coenzyme A [cytosol] + H+ [periplasm] + Hexadecanoate (n-C16:0) [periplasm] => AMP [cytosol] + H+ [cytosol] + Palmitoyl-CoA (n-C16:0CoA) [cytosol] + Diphosphate [cytosol] | several | - | WP_090739827.1 or WP_090741558.1 or WP_090744045.1 or WP_090745588.1 | -
Fatty-acid-CoA ligase (hexadecenoate transport via vectoral Co-A coupling) | ATP [cytosol] + Coenzyme A [cytosol] + H+ [periplasm] + Hexadecenoate (n-C16:1) [periplasm] => AMP [cytosol] + H+ [cytosol] + Hexadecenoyl-CoA (n-C16:1CoA) [cytosol] + Diphosphate [cytosol] | several | - | WP_090739827.1 or WP_090744045.1 | -
Fatty-acid-CoA ligase (octadecanoate transport via vectoral Co-A coupling) | ATP [cytosol] + Coenzyme A [cytosol] + H+ [periplasm] + Octadecanoate (n-C18:0) [periplasm] => AMP [cytosol] + H+ [cytosol] + Diphosphate [cytosol] + Stearoyl-CoA (n-C18:0CoA) [cytosol] | several | - | WP_090739827.1 or WP_090744045.1 | -
Fatty-acid-CoA ligase (octadecenoate transport via vectoral Co-A coupling) | ATP [cytosol] + Coenzyme A [cytosol] + H+ [periplasm] + Octadecenoate (n-C18:1) [periplasm] => AMP [cytosol] + H+ [cytosol] + Octadecenoyl-CoA (n-C18:1CoA) [cytosol] + Diphosphate [cytosol] | several | - | WP_090739827.1 or WP_090744045.1 | -
Fatty-acid-CoA ligase (hexanoate transport via vectoral Co-A coupling) | ATP [cytosol] + Coenzyme A [cytosol] + H+ [periplasm] + Hexanoate (n-C6:0) [periplasm] => AMP [cytosol] + H+ [cytosol] + Hexanoyl-CoA (n-C6:0CoA) [cytosol] + Diphosphate [cytosol] | several | - | WP_090739827.1 or WP_090741558.1 or WP_090744045.1 or WP_090745588.1 | -
Fatty-acid-CoA ligase (octanoate transport via vectoral Co-A coupling) | ATP [cytosol] + Coenzyme A [cytosol] + H+ [periplasm] + Octanoate (n-C8:0) [periplasm] => AMP [cytosol] + H+ [cytosol] + Octanoyl-CoA (n-C8:0CoA) [cytosol] + Diphosphate [cytosol] | several | - | WP_090739827.1 or WP_090741558.1 or WP_090744045.1 or WP_090745588.1 | -
Glucosamine-1-phosphate N-acetyltransferase | Acetyl-CoA + D-Glucosamine 1-phosphate => N-Acetyl-D-glucosamine 1-phosphate + Coenzyme A + H+ | cytosol | 2.3.1.157 | WP_090739672.1 | -
UDP-N-acetylglucosamine diphosphorylase | N-Acetyl-D-glucosamine 1-phosphate + H+ + UTP => Diphosphate + UDP-N-acetyl-D-glucosamine | cytosol | 2.7.7.23 | WP_090739672.1 | -
UDP-N-acetylglucosamine 1-carboxyvinyltransferase | Phosphoenolpyruvate + UDP-N-acetyl-D-glucosamine => Phosphate + UDP-N-acetyl-3-O-(1-carboxyvinyl)-D-glucosamine | cytosol | 2.5.1.7 | WP_090741607.1 | -
UDP-N-acetylenolpyruvoylglucosamine reductase | H+ + Nicotinamide adenine dinucleotide phosphate - reduced + UDP-N-acetyl-3-O-(1-carboxyvinyl)-D-glucosamine => Nicotinamide adenine dinucleotide phosphate + UDP-N-acetylmuramate | cytosol | 1.3.1.98 | WP_090740722.1 | -
UDP-N-acetylmuramoyl-L-alanine synthetase | L-Alanine + ATP + UDP-N-acetylmuramate => ADP + H+ + Phosphate + UDP-N-acetylmuramoyl-L-alanine | cytosol | 6.3.2.8 | WP_090740316.1 | -
UDP-N-acetylmuramoyl-L-alanyl-D-glutamate synthetase | ATP + D-Glutamate + UDP-N-acetylmuramoyl-L-alanine => ADP + H+ + Phosphate + UDP-N-acetylmuramoyl-L-alanyl-D-glutamate | cytosol | 6.3.2.9 | WP_090746653.1 | -
UDP-N-acetylmuramoyl-L-alanyl-D-glutamyl-meso-2,6-diaminopimelate synthetase | Meso-2,6-Diaminoheptanedioate + ATP + UDP-N-acetylmuramoyl-L-alanyl-D-glutamate => ADP + H+ + Phosphate + UDP-N-acetylmuramoyl-L-alanyl-D-gamma-glutamyl-meso-2,6-diaminopimelate | cytosol | 6.3.2.13 | WP_090746662.1 | -
Alpha-D-glucose cytidylyltransferase | CTP + D-Glucose 1-phosphate + H+ <=> Diphosphate + CDP-glucose | cytosol | 2.7.7.33 | - | -
CDP glucose 4 6 dehydratase | CDP-glucose => H2O + CDP-4-dehydro-6-deoxy-D-glucose | cytosol | 4.2.1.45 | - | -
CDP 4 dehydro 6 deoxyglucose reductase | H+ + Nicotinamide adenine dinucleotide - reduced + CDP-4-dehydro-6-deoxy-D-glucose => H2O + Nicotinamide adenine dinucleotide + CDP-4-dehydro-3-6-dideoxy-D-glucose | cytosol | - | - | -
CDP abequose synthase | H+ + Nicotinamide adenine dinucleotide - reduced + CDP-4-dehydro-3-6-dideoxy-D-glucose => Nicotinamide adenine dinucleotide + CDP-abequose | cytosol | - | - | -
Abequosyl transferase | CDP-abequose + Undecaprenyl diphosphate galactose-rhamnose-mannose => CDP + H+ + Undecaprenyl diphosphate galactose-rhamnose-mannose-abequose | cytosol | - | - | -
O-antigen Acetyl-Transferase | Acetyl-CoA + Undecaprenyl diphosphate galactose-rhamnose-mannose-abequose => Coenzyme A + Undecaprenyl diphosphate galactose-rhamnose-mannose-abequose-acetyl | cytosol | - | - | -
Glucose-1-phosphate thymidylyltransferase | DTTP + D-Glucose 1-phosphate + H+ => DTDPglucose + Diphosphate | cytosol | 2.7.7.24 | WP_090747677.1 | -
DTDPglucose 4,6-dehydratase | DTDPglucose => DTDP-4-dehydro-6-deoxy-D-glucose + H2O | cytosol | 4.2.1.46 | WP_090741878.1 or WP_090744978.1 or WP_090747671.1 | -
DTDP-4-dehydrorhamnose 3,5-epimerase | DTDP-4-dehydro-6-deoxy-D-glucose => DTDP-4-dehydro-6-deoxy-L-mannose | cytosol | 5.1.3.13 | WP_090741091.1 | -
DTDP-4-dehydrorhamnose reductase | DTDP-4-dehydro-6-deoxy-L-mannose + H+ + Nicotinamide adenine dinucleotide phosphate - reduced => DTDP-L-rhamnose + Nicotinamide adenine dinucleotide phosphate | cytosol | 1.1.1.133 | WP_090747674.1 | -
Rhamnosyl transferase | DTDP-L-rhamnose + Undecaprenyl diphosphate galactose => DTDP + H+ + Undecaprenyl diphosphate galactose-rhamnose | cytosol | - | - | -
Mannosyl transferase | GDP-D-mannose + Undecaprenyl diphosphate galactose-rhamnose => GDP + H+ + Undecaprenyl diphosphate galactose-rhamnose-mannose | cytosol | - | - | -
UTP-glucose-1-phosphate uridylyltransferase (irreversible) | D-Glucose 1-phosphate + H+ + UTP => Diphosphate + UDPglucose | cytosol | 2.7.7.9 | WP_090740932.1 | -
UDPglucose 6-dehydrogenase | H2O + 2 Nicotinamide adenine dinucleotide + UDPglucose => 3 H+ + 2 Nicotinamide adenine dinucleotide - reduced + UDP-D-glucuronate | cytosol | 1.1.1.22 | WP_090744207.1 | -
Glutamine-fructose-6-phosphate transaminase | D-Fructose 6-phosphate + L-Glutamine => D-Glucosamine 6-phosphate + L-Glutamate | cytosol | 2.6.1.16 | WP_090740387.1 or WP_090743748.1 | -
Phosphoglucosamine mutase | D-Glucosamine 1-phosphate <=> D-Glucosamine 6-phosphate | cytosol | 5.4.2.10 | WP_090740385.1 or WP_090741764.1 | -
Glutamate racemase | D-Glutamate <=> L-Glutamate | cytosol | 5.1.1.3 | WP_090743498.1 | -
Murein D,D-carboxypeptidase (murein5px4p) (periplasm) | H2O + Two disacharide linked murein units, pentapeptide crosslinked tetrapeptide (A2pm->D-ala) (middle of chain) => D-Alanine + Two disacharide linked murein units, tetrapeptide corsslinked tetrapeptide (A2pm->D-ala) (middle of chain) | extracellular space | 3.4.16.4 | WP_090741683.1 | -
Murein D,D-carboxypeptidase (murein5px4px4p) (periplasm) | H2O + Three disacharide linked murein units (pentapeptide crosslinked tetrapeptide (A2pm->D-ala) tetrapeptide corsslinked tetrapeptide (A2pm->D-ala)) (middle of chain) => D-Alanine + Three disacharide linked murein units (tetrapeptide crosslinked tetrapeptide (A2pm->D-ala) & tetrapeptide corsslinked tetrapeptide (A2pm->D-ala)) (middle of chain) | extracellular space | 3.4.16.4 | WP_090741683.1 | -
Murein D,D-carboxypeptidase (murein5p5p) (periplasm) | H2O + Two linked disacharide pentapeptide murein units (uncrosslinked, middle of chain) => D-Alanine + Two linked disacharide pentapeptide and tetrapeptide murein units (uncrosslinked, middle of chain) | extracellular space | 3.4.16.4 | WP_090741683.1 | -
Murein D,D-carboxypeptidase (murein5p4p) (periplasm) | H2O + Two linked disacharide pentapeptide and tetrapeptide murein units (uncrosslinked, middle of chain) => D-Alanine + Two linked disacharide tetrapeptide murein units (uncrosslinked, middle of chain) | extracellular space | 3.4.16.4 | WP_090741683.1 | -
Murein D,D-carboxypeptidase (murein5p3p) (periplasm) | H2O + Two linked disacharide pentapeptide and tripeptide murein units (uncrosslinked, middle of chain) => D-Alanine + Two linked disacharide tetrapeptide and tripeptide murein units (uncrosslinked, middle of chain) | extracellular space | 3.4.16.4 | WP_090741683.1 | -
Myo-inositol 1-phosphatase | H2O + 1D-myo-Inositol 1-phosphate => Myo-Inositol + Phosphate | cytosol | 3.1.3.25 | WP_090741019.1 or WP_090741636.1 or WP_090742764.1 or WP_090747665.1 | -
Phospholipase A (phosphatidylglycerol) | H2O + 0.02 Phosphatidylglycerol (Ecoli) => H+ + 0.36 Hexadecanoate (n-C16:0) + 0.07 Hexadecenoate (n-C16:1) + 0.5 Octadecenoate (n-C18:1) + 0.02 Tetradecanoate (n-C14:0) + 0.05 Tetradecenoate (n-C14:1) + 0.02 Acyl-glycerophosphoglycerol (E.coli) | cytosol | - | - | -
Lysophospholipase L (acyl-glycerophosphoglycerol) | H2O + 0.02 Acyl-glycerophosphoglycerol (E.coli) => Glycerophosphoglycerol + H+ + 0.36 Hexadecanoate (n-C16:0) + 0.07 Hexadecenoate (n-C16:1) + 0.5 Octadecenoate (n-C18:1) + 0.02 Tetradecanoate (n-C14:0) + 0.05 Tetradecenoate (n-C14:1) | cytosol | - | WP_090743441.1 | -
Undecaprenyl-diphosphatase | H2O + Undecaprenyl diphosphate => H+ + Phosphate + Undecaprenyl phosphate | cytosol | - | WP_090739735.1 or WP_090742881.1 or WP_090748179.1 | -
Undecaprenol-phosphate galactosephosphotransferase | 2 H+ + Undecaprenyl phosphate + UDPgalactose => UMP + Undecaprenyl diphosphate galactose | cytosol | - | - | -
GDP-mannose phyrophosphatase | GDP-D-mannose + H2O => GMP + 2 H+ + D-Mannose 1-phosphate | cytosol | 3.6.1.21 | - | -
Mannose-1-phosphate guanylyltransferase (GDP) | GDP + H+ + D-Mannose 1-phosphate => GDP-D-mannose + Phosphate | cytosol | 2.7.7.22 | WP_090740259.1 | -

Genes: WP_090739743.1, WP_090745018.1, WP_090741870.1, WP_090742628.1, WP_090744505.1, WP_090746552.1, WP_090746889.1, WP_090739742.1, WP_090742079.1, WP_090742516.1, WP_090743224.1, WP_090740310.1, WP_090743735.1, WP_090739827.1, WP_090741558.1, WP_090744045.1, WP_090745588.1, WP_090739672.1, WP_090747677.1, WP_090740932.1, WP_090740387.1, WP_090743748.1, WP_090743498.1, WP_090743441.1, WP_090740259.1, WP_090741683.1, WP_090741019.1, WP_090741636.1, WP_090742764.1, WP_090747665.1, WP_090746656.1, WP_090740385.1, WP_090741764.1, WP_090741091.1, WP_090747674.1, WP_090741878.1, WP_090744978.1, WP_090747671.1, WP_090746662.1, WP_090741607.1, WP_090740318.1, WP_090746653.1, WP_090740316.1, WP_090740722.1, WP_090739735.1, WP_090742881.1, WP_090748179.1, WP_090744207.1, WP_090746659.1